L-ascorbate biosynthesis in Streptomyces dioscori

Class: Cofactor biosynthesis. Proteins placed by automatic annotation (unreviewed entries).

Other members. Genes: C6Y14_38255 (A0A2P8PW06)
